# Vancomycin resistance - Polystyrenella longa
KEGG pathway plon01502
Organism: Polystyrenella longa (Prokaryotes > Bacteria > Planctomycetota > Polystyrenella)
The steps and any description are KEGG's general ones. This genome's genes are matched to them by orthology.
Only part of this genome's gene assignments is listed here.
Class: Human Diseases > Drug resistance: antimicrobial

Genes:
  mraY (Pla110_38870): Phospho-N-acetylmuramoyl-pentapeptide-transferase MraY [K01000; EC 2.7.8.13]
  ddl (Pla110_37580): D-alanine--D-alanine ligase Ddl [K01921; EC 6.3.2.4]
  murF (Pla110_38880): UDP-N-acetylmuramoyl-tripeptide--D-alanyl-D-alanine ligase MurF [K01929; EC 6.3.2.10]
  murG (Pla110_38850): UDP-N-acetylglucosamine--N-acetylmuramyl-(pentapeptide) pyrophosphoryl-undecaprenol N-acetylglucosamine transferase MurG [K02563; EC 2.4.1.227]
